Pathway: Purine metabolism - Balearica regulorum gibbericeps (East African grey crowned-crane)
KEGG pathway breg00230
Organism: Balearica regulorum gibbericeps (East African grey crowned-crane) (Eukaryotes > Animals > Birds > other Neoaves)
Projected from a reference pathway through KEGG orthologs, so not all of it need apply to this organism.
Class: Metabolism > Nucleotide metabolism

Adenine ribonucleotide degradation, AMP => Urate (module M00958, complete in this genome)
(1) AMP => IMP. AMP + H2O <=> IMP + Ammonia (R00181, EC 3.5.4.6). Catalysed by AMP deaminase: AMPD3 (104629119), AMPD1 (104635013), AMPD2 (104635665).
(2) IMP => Inosine. IMP + H2O <=> Inosine + Orthophosphate (R01126, EC 3.1.3.5). Catalysed by 5'-nucleotidase: NT5C (104629540), NT5C1A (104633761), NT5C1B (104638973), 104640541, NT5C2 (104641081), NT5M (104643883); 5'-nucleotidase: NT5E (104634072).
(3) From the substrate of step 1: AMP => Adenosine. AMP + H2O <=> Adenosine + Orthophosphate (R00183, EC 3.1.3.5). Catalysed by 5'-nucleotidase: NT5C, NT5C1A, NT5C1B, 104640541, NT5C2, NT5M; 5'-nucleotidase: NT5E.
(4) Adenosine => Inosine. Adenosine + H2O <=> Inosine + Ammonia (R01560, EC 3.5.4.4). Catalysed by adenosine deaminase: ADA (104640632); purine-nucleoside/S-methyl-5'-thioadenosine phosphorylase / adenosine deaminase: LACC1 (104636451); adenosine deaminase CECR1: ADA2 (104633382).
(5) Inosine <=> Hypoxanthine. Inosine + Orthophosphate <=> Hypoxanthine + alpha-D-Ribose 1-phosphate (R01863, EC 2.4.2.1). Catalysed by purine-nucleoside phosphorylase: PNP (104632377); purine-nucleoside/S-methyl-5'-thioadenosine phosphorylase / adenosine deaminase: LACC1.
(6) Hypoxanthine => Xanthine. Hypoxanthine + NAD+ + H2O <=> Xanthine + NADH + H+ (R01768, EC 1.17.1.4). Catalysed by xanthine dehydrogenase/oxidase: XDH (104641433). Alternatively: Hypoxanthine + Oxygen + H2O <=> Xanthine + Hydrogen peroxide (R01769, EC 1.17.3.2). Catalysed by xanthine dehydrogenase/oxidase: XDH.
(7) Xanthine => Urate. Xanthine + NAD+ + H2O <=> Urate + NADH + H+ (R02103, EC 1.17.1.4). Catalysed by xanthine dehydrogenase/oxidase: XDH. Alternatively: Xanthine + H2O + Oxygen <=> Urate + Hydrogen peroxide (R02107, EC 1.17.3.2). Catalysed by xanthine dehydrogenase/oxidase: XDH.

Guanine ribonucleotide degradation, GMP => Urate (module M00959, complete in this genome)
(1) GMP => Guanosine. GMP + H2O <=> Guanosine + Orthophosphate (R01227, EC 3.1.3.5). Catalysed by 5'-nucleotidase: NT5C, NT5C1A, NT5C1B, 104640541, NT5C2, NT5M; 5'-nucleotidase: NT5E.
(2) Guanosine <=> Guanine. Guanosine + Orthophosphate <=> Guanine + alpha-D-Ribose 1-phosphate (R02147, EC 2.4.2.1). Catalysed by purine-nucleoside phosphorylase: PNP; purine-nucleoside/S-methyl-5'-thioadenosine phosphorylase / adenosine deaminase: LACC1.
(3) Guanine => Xanthine. Guanine + H2O <=> Xanthine + Ammonia (R01676, EC 3.5.4.3). Catalysed by guanine deaminase: GDA (104629287).
(4) Xanthine => Urate. Reaction R02103 (XDH), as in step 7 of module M00958. Alternatively: Reaction R02107 (XDH), as in step 7 of module M00958.

Adenine ribonucleotide biosynthesis, IMP => ADP,ATP (module M00049, complete in this genome)
(1) IMP => N6-(1,2-Dicarboxyethyl)-AMP. GTP + IMP + L-Aspartate <=> GDP + Orthophosphate + N6-(1,2-Dicarboxyethyl)-AMP (R01135, EC 6.3.4.4). Catalysed by adenylosuccinate synthase: ADSS2 (104639909), ADSS1 (104643197).
(2) N6-(1,2-Dicarboxyethyl)-AMP => AMP. N6-(1,2-Dicarboxyethyl)-AMP <=> Fumarate + AMP (R01083, EC 4.3.2.2). Catalysed by adenylosuccinate lyase: ADSL (104629742).
(3) AMP <=> ADP. ATP + AMP <=> 2 ADP (R00127, EC 2.7.4.3). Catalysed by adenylate kinase: AK2 (104633046), AK4 (104635698), AK1 (104636690), AK5 (104637201), AK8 (104640205), AK7 (104643151); adenylate kinase: AK6 (104642000).
(4) ADP <=> ATP. ATP + NDP <=> ADP + Nucleoside triphosphate (R00331, EC 2.7.4.6). Catalysed by nucleoside-diphosphate kinase: 104629446, NME3 (104629474), NME7 (104630742), 104630957, NME6 (104632898).

Deoxyribonucleotide biosynthesis, ADP/GDP/CDP/UDP => dATP/dGTP/dCTP/dUTP (module M00053, complete in this genome)
(1) ADP => dADP. dADP + Thioredoxin disulfide + H2O <=> Thioredoxin + ADP (R02017, EC 1.17.4.1). Catalysed by ribonucleoside-diphosphate reductase subunit M1: RRM1 (104632334); ribonucleoside-diphosphate reductase subunit M2: RRM2 (104634429), RRM2B (104636476).
(2) dADP <=> dATP. ATP + dADP <=> ADP + dATP (R01137, EC 2.7.4.6). Catalysed by nucleoside-diphosphate kinase: 104629446, NME3, NME7, 104630957, NME6.
(3) New starting compound: GDP => dGDP. dGDP + Thioredoxin disulfide + H2O <=> GDP + Thioredoxin (R02019, EC 1.17.4.1). Catalysed by ribonucleoside-diphosphate reductase subunit M1: RRM1; ribonucleoside-diphosphate reductase subunit M2: RRM2, RRM2B.
(4) dGDP <=> dGTP. ATP + dGDP <=> ADP + dGTP (R01857, EC 2.7.4.6). Catalysed by nucleoside-diphosphate kinase: 104629446, NME3, NME7, 104630957, NME6.
(5) New starting compound: CDP => dCDP. dCDP + Thioredoxin disulfide + H2O <=> Thioredoxin + CDP (R02024, EC 1.17.4.1). Catalysed by ribonucleoside-diphosphate reductase subunit M1: RRM1; ribonucleoside-diphosphate reductase subunit M2: RRM2, RRM2B.
(6) dCDP => dCTP. ATP + dCDP <=> ADP + dCTP (R02326, EC 2.7.4.6). Catalysed by nucleoside-diphosphate kinase: 104629446, NME3, NME7, 104630957, NME6.
(7) New starting compound: UDP => dUDP. dUDP + Thioredoxin disulfide + H2O <=> Thioredoxin + UDP (R02018, EC 1.17.4.1). Catalysed by ribonucleoside-diphosphate reductase subunit M1: RRM1; ribonucleoside-diphosphate reductase subunit M2: RRM2, RRM2B.
(8) dUDP => dUTP. ATP + dUDP <=> ADP + dUTP (R02331, EC 2.7.4.6). Catalysed by nucleoside-diphosphate kinase: 104629446, NME3, NME7, 104630957, NME6.

De novo purine biosynthesis, PRPP + glutamine => IMP (module M00048, partly present)
(1) 5-Phospho-alpha-D-ribose 1-diphosphate + L-Glutamine => 5-Phosphoribosylamine. 5-Phosphoribosylamine + Diphosphate + L-Glutamate <=> L-Glutamine + 5-Phospho-alpha-D-ribose 1-diphosphate + H2O (R01072, EC 2.4.2.14). Catalysed by amidophosphoribosyltransferase: PPAT (104630405).
(2) 5-Phosphoribosylamine => 5'-Phosphoribosylglycinamide. ATP + 5-Phosphoribosylamine + Glycine <=> ADP + Orthophosphate + 5'-Phosphoribosylglycinamide (R04144, EC 6.3.4.13). Catalysed by phosphoribosylamine--glycine ligase / phosphoribosylglycinamide formyltransferase / phosphoribosylformylglycinamidine cyclo-ligase: GART (104629714), 104633093.
(3) 5'-Phosphoribosylglycinamide => 5'-Phosphoribosyl-N-formylglycinamide. 10-Formyltetrahydrofolate + 5'-Phosphoribosylglycinamide <=> Tetrahydrofolate + 5'-Phosphoribosyl-N-formylglycinamide (R04325, EC 2.1.2.2). Catalysed by phosphoribosylamine--glycine ligase / phosphoribosylglycinamide formyltransferase / phosphoribosylformylglycinamidine cyclo-ligase: GART, 104633093.
(4) 5'-Phosphoribosyl-N-formylglycinamide => 2-(Formamido)-N1-(5'-phosphoribosyl)acetamidine. Reaction R04463. No gene is listed for this step.
(5) 2-(Formamido)-N1-(5'-phosphoribosyl)acetamidine => Aminoimidazole ribotide. ATP + 2-(Formamido)-N1-(5'-phosphoribosyl)acetamidine <=> ADP + Orthophosphate + Aminoimidazole ribotide (R04208, EC 6.3.3.1). Catalysed by phosphoribosylamine--glycine ligase / phosphoribosylglycinamide formyltransferase / phosphoribosylformylglycinamidine cyclo-ligase: GART, 104633093.
(6) Aminoimidazole ribotide => 5-Carboxyamino-1-(5-phospho-D-ribosyl)imidazole. Reaction R07404. No gene is listed for this step.
(7) 5-Carboxyamino-1-(5-phospho-D-ribosyl)imidazole <=> 1-(5-Phospho-D-ribosyl)-5-amino-4-imidazolecarboxylate. Reaction R07405. No gene is listed for this step.
  Alternative to steps 6-7: Aminoimidazole ribotide <=> 1-(5-Phospho-D-ribosyl)-5-amino-4-imidazolecarboxylate. 1-(5-Phospho-D-ribosyl)-5-amino-4-imidazolecarboxylate <=> Aminoimidazole ribotide + CO2 (R04209, EC 4.1.1.21). Catalysed by phosphoribosylaminoimidazole carboxylase / phosphoribosylaminoimidazole-succinocarboxamide synthase: PAICS (104641570).
(8) 1-(5-Phospho-D-ribosyl)-5-amino-4-imidazolecarboxylate <=> 1-(5'-Phosphoribosyl)-5-amino-4-(N-succinocarboxamide)-imidazole. ATP + 1-(5-Phospho-D-ribosyl)-5-amino-4-imidazolecarboxylate + L-Aspartate <=> ADP + Orthophosphate + 1-(5'-Phosphoribosyl)-5-amino-4-(N-succinocarboxamide)-imidazole (R04591, EC 6.3.2.6). Catalysed by phosphoribosylaminoimidazole carboxylase / phosphoribosylaminoimidazole-succinocarboxamide synthase: PAICS.
(9) 1-(5'-Phosphoribosyl)-5-amino-4-(N-succinocarboxamide)-imidazole <=> 1-(5'-Phosphoribosyl)-5-amino-4-imidazolecarboxamide. 1-(5'-Phosphoribosyl)-5-amino-4-(N-succinocarboxamide)-imidazole <=> Fumarate + 1-(5'-Phosphoribosyl)-5-amino-4-imidazolecarboxamide (R04559, EC 4.3.2.2). Catalysed by adenylosuccinate lyase: ADSL.
(10) 1-(5'-Phosphoribosyl)-5-amino-4-imidazolecarboxamide => 1-(5'-Phosphoribosyl)-5-formamido-4-imidazolecarboxamide. 10-Formyltetrahydrofolate + 1-(5'-Phosphoribosyl)-5-amino-4-imidazolecarboxamide <=> Tetrahydrofolate + 1-(5'-Phosphoribosyl)-5-formamido-4-imidazolecarboxamide (R04560, EC 2.1.2.3). Catalysed by phosphoribosylaminoimidazolecarboxamide formyltransferase / IMP cyclohydrolase: ATIC (104633397).
(11) 1-(5'-Phosphoribosyl)-5-formamido-4-imidazolecarboxamide <=> IMP. IMP + H2O <=> 1-(5'-Phosphoribosyl)-5-formamido-4-imidazolecarboxamide (R01127, EC 3.5.4.10). Catalysed by phosphoribosylaminoimidazolecarboxamide formyltransferase / IMP cyclohydrolase: ATIC.

Guanine ribonucleotide biosynthesis, IMP => GDP,GTP (module M00050, partly present)
(1) IMP => Xanthosine 5'-phosphate. IMP + NAD+ + H2O <=> Xanthosine 5'-phosphate + NADH + H+ (R01130, EC 1.1.1.205). Catalysed by IMP dehydrogenase: IMPDH2 (104639786).
(2) Xanthosine 5'-phosphate => GMP. ATP + Xanthosine 5'-phosphate + Ammonia <=> AMP + Diphosphate + GMP (R01230, EC 6.3.5.2). Catalysed by GMP synthase (glutamine-hydrolysing): GMPS (104632835). Alternatively: ATP + Xanthosine 5'-phosphate + L-Glutamine + H2O <=> AMP + Diphosphate + GMP + L-Glutamate (R01231, EC 6.3.5.2). Catalysed by GMP synthase (glutamine-hydrolysing): GMPS.
(3) GMP <=> GDP. Reaction R00332. No gene is listed for this step.
(4) GDP <=> GTP. ATP + GDP <=> ADP + GTP (R00330, EC 2.7.4.6). Catalysed by nucleoside-diphosphate kinase: 104629446, NME3, NME7, 104630957, NME6.

Further reactions
  Urate => 5-Hydroxyisourate. Urate + Oxygen + H2O <=> 5-Hydroxyisourate + Hydrogen peroxide (R02106, EC 1.7.3.3). Catalysed by urate oxidase: 104641727.
  D-Ribose 5-phosphate => 5-Phospho-alpha-D-ribose 1-diphosphate. ATP + D-Ribose 5-phosphate <=> AMP + 5-Phospho-alpha-D-ribose 1-diphosphate (R01049, EC 2.7.6.1). Catalysed by ribose-phosphate pyrophosphokinase: PRPS2 (104631057).
  1-(5'-Phosphoribosyl)-5-amino-4-imidazolecarboxamide <=> 5-Amino-4-imidazolecarboxyamide. 1-(5'-Phosphoribosyl)-5-amino-4-imidazolecarboxamide + Diphosphate <=> 5-Amino-4-imidazolecarboxyamide + 5-Phospho-alpha-D-ribose 1-diphosphate (R04378, EC 2.4.2.7). Catalysed by adenine phosphoribosyltransferase: APRT (104629697).
  Hypoxanthine => IMP. IMP + Diphosphate <=> Hypoxanthine + 5-Phospho-alpha-D-ribose 1-diphosphate (R01132, EC 2.4.2.8). Catalysed by hypoxanthine phosphoribosyltransferase: HPRT1 (104641187).
  Adenine <=> Deoxyadenosine. Deoxyadenosine + Orthophosphate <=> Adenine + 2-Deoxy-D-ribose 1-phosphate (R02557, EC 2.4.2.1). Catalysed by purine-nucleoside phosphorylase: PNP.
  Deoxyadenosine => dAMP. ATP + Deoxyadenosine <=> ADP + dAMP (R02089, EC 2.7.1.76). Catalysed by deoxycitidine/deoxyadenosine/deoxyguanosine kinase: DCK (104633735).
  dAMP <=> dADP. ATP + dAMP <=> ADP + dADP (R01547, EC 2.7.4.3). Catalysed by adenylate kinase: AK2, AK4, AK1, AK5, AK8, AK7; adenylate kinase: AK6.
  dAMP <=> Deoxyadenosine. dAMP + H2O <=> Deoxyadenosine + Orthophosphate (R02088, EC 3.1.3.5, 3.1.3.89). Catalysed by 5'-nucleotidase: NT5C, NT5C1A, NT5C1B, 104640541, NT5C2, NT5M; 5'-deoxynucleotidase: HDDC2 (104630023); 5'-nucleotidase: NT5E.
  Deoxyadenosine => Deoxyinosine. Deoxyadenosine + H2O <=> Deoxyinosine + Ammonia (R02556, EC 3.5.4.4). Catalysed by adenosine deaminase: ADA; adenosine deaminase CECR1: ADA2.
  Deoxyinosine <=> Hypoxanthine. Deoxyinosine + Orthophosphate <=> Hypoxanthine + 2-Deoxy-D-ribose 1-phosphate (R02748, EC 2.4.2.1). Catalysed by purine-nucleoside phosphorylase: PNP.
  Adenine => 8-Hydroxyadenine. Adenine + NAD+ + H2O <=> 8-Hydroxyadenine + NADH + H+ (R12987, EC 1.17.1.4). Catalysed by xanthine dehydrogenase/oxidase: XDH.
  8-Hydroxyadenine => 2,8-Dihydroxyadenine. 8-Hydroxyadenine + NAD+ + H2O <=> 2,8-Dihydroxyadenine + NADH + H+ (R12988, EC 1.17.1.4). Catalysed by xanthine dehydrogenase/oxidase: XDH.
  8-Hydroxyadenine => 2,8-Dihydroxyadenine. 8-Hydroxyadenine + H2O + Oxygen <=> 2,8-Dihydroxyadenine + Hydrogen peroxide (R12990, EC 1.17.3.2). Catalysed by xanthine dehydrogenase/oxidase: XDH.
  Adenine => 8-Hydroxyadenine. Adenine + H2O + Oxygen <=> 8-Hydroxyadenine + Hydrogen peroxide (R12989, EC 1.17.3.2). Catalysed by xanthine dehydrogenase/oxidase: XDH.
  AMP <=> Adenine. AMP + Diphosphate <=> Adenine + 5-Phospho-alpha-D-ribose 1-diphosphate (R00190, EC 2.4.2.7). Catalysed by adenine phosphoribosyltransferase: APRT.
  Adenosine <=> AMP. ATP + Adenosine <=> ADP + AMP (R00185, EC 2.7.1.20). Catalysed by adenosine kinase: ADK (104639144).
  Adenosine <=> Adenine. Adenosine + Orthophosphate <=> Adenine + alpha-D-Ribose 1-phosphate (R01561, EC 2.4.2.1). Catalysed by purine-nucleoside phosphorylase: PNP; purine-nucleoside/S-methyl-5'-thioadenosine phosphorylase / adenosine deaminase: LACC1.
  Xanthine => Xanthosine 5'-phosphate. Xanthosine 5'-phosphate + Diphosphate <=> Xanthine + 5-Phospho-alpha-D-ribose 1-diphosphate (R02142, EC 2.4.2.8). Catalysed by hypoxanthine phosphoribosyltransferase: HPRT1.
  Xanthosine 5'-phosphate => Xanthosine. Xanthosine 5'-phosphate + H2O <=> Xanthosine + Orthophosphate (R02719, EC 3.1.3.5). Catalysed by 5'-nucleotidase: NT5C, NT5C1A, NT5C1B, 104640541, NT5C2, NT5M; 5'-nucleotidase: NT5E.
  Xanthosine <=> Xanthine. Xanthosine + Orthophosphate <=> Xanthine + alpha-D-Ribose 1-phosphate (R02297, EC 2.4.2.1). Catalysed by purine-nucleoside phosphorylase: PNP.
  ADP => AMP. ADP + H2O <=> AMP + Orthophosphate (R00122, EC 3.6.1.5). Catalysed by apyrase: 104634551, 104634553, ENTPD3 (104638776), ENTPD1 (104640922).
  P1,P4-Bis(5'-adenosyl)tetraphosphate => ATP. P1,P4-Bis(5'-adenosyl)tetraphosphate + H2O <=> ATP + AMP (R00184, EC 3.6.1.17). Catalysed by bis(5'-nucleosidyl)-tetraphosphatase: NUDT2 (104642651).
  ATP => ADP. ATP + H2O <=> ADP + Orthophosphate (R00086, EC 3.6.1.15, 3.6.1.5, 3.6.1.-). Catalysed by adenosinetriphosphatase: ENTPD2 (104638748); apyrase: 104634551, 104634553, ENTPD3, ENTPD1; nucleoside-triphosphatase: NTPCR (104630788).
  ATP => AMP. ATP + H2O <=> AMP + Diphosphate (R00087, EC 3.6.1.9). Catalysed by ectonucleotide pyrophosphatase/phosphodiesterase family member 1/3: ENPP3 (104635480), ENPP1 (104639445).
  ATP => 3',5'-Cyclic AMP. ATP <=> 3',5'-Cyclic AMP + Diphosphate (R00089, EC 4.6.1.1). Catalysed by adenylate cyclase 3: ADCY3 (104640852); adenylate cyclase 7: ADCY7 (104638310); adenylate cyclase 8: ADCY8 (104636567); adenylate cyclase 9: ADCY9 (104643838); adenylate cyclase 10: ADCY10 (104637700).
  3',5'-Cyclic AMP => AMP. 3',5'-Cyclic AMP + H2O <=> AMP (R00191, EC 3.1.4.17, 3.1.4.53). Catalysed by cAMP-specific phosphodiesterase 4: PDE4B (104630743), PDE4D (104637747), PDE4C (104640477); cGMP-inhibited 3',5'-cyclic phosphodiesterase B: PDE3B (104639867); dual 3',5'-cyclic-AMP and -GMP phosphodiesterase 11: PDE11A (104643302); calcium/calmodulin-dependent 3',5'-cyclic nucleotide phosphodiesterase: PDE1A (104633803); high affinity cAMP-specific 3',5'-cyclic phosphodiesterase 7: PDE7A (104638616), PDE7B (104641936); high affinity cAMP-specific and IBMX-insensitive 3',5'-cyclic phosphodiesterase 8: PDE8B (104632827), PDE8A (104641861); cAMP and cAMP-inhibited cGMP 3',5'-cyclic phosphodiesterase 10: PDE10A (104635839); cGMP-inhibited 3',5'-cyclic phosphodiesterase A: PDE3A (104643784).
  GMP => IMP. IMP + Ammonia + NADP+ <=> GMP + NADPH + H+ (R01134, EC 1.7.1.7). Catalysed by GMP reductase: GMPR (104639241).
  Guanine => GMP. GMP + Diphosphate <=> Guanine + 5-Phospho-alpha-D-ribose 1-diphosphate (R01229, EC 2.4.2.8). Catalysed by hypoxanthine phosphoribosyltransferase: HPRT1.
  GDP => GMP. GDP + H2O <=> GMP + Orthophosphate (R00328, EC 3.6.1.5, 3.6.1.6). Catalysed by apyrase: 104634551, 104634553, ENTPD3, ENTPD1; ectonucleoside triphosphate diphosphohydrolase 5/6: ENTPD5 (104630429), ENTPD6 (104631928); soluble calcium-activated nucleotidase 1: CANT1 (104632215); ectonucleoside triphosphate diphosphohydrolase 4: ENTPD4 (104635952).
  dGTP => dGMP. dGTP + H2O <=> dGMP + Diphosphate (R01855, EC 3.6.1.-). Catalysed by XTP/dITP diphosphohydrolase: ITPA (104639477).
  dGMP <=> Deoxyguanosine. dGMP + H2O <=> Deoxyguanosine + Orthophosphate (R01968, EC 3.1.3.5, 3.1.3.89). Catalysed by 5'-nucleotidase: NT5C, NT5C1A, NT5C1B, 104640541, NT5C2, NT5M; 5'-deoxynucleotidase: HDDC2; 5'-nucleotidase: NT5E.
  Deoxyguanosine <=> dGMP. ATP + Deoxyguanosine <=> ADP + dGMP (R01967, EC 2.7.1.113). Catalysed by deoxycitidine/deoxyadenosine/deoxyguanosine kinase: DCK.
  N6-Succino-2-amino-2'-deoxyadenylate => dZMP. N6-Succino-2-amino-2'-deoxyadenylate <=> dZMP + Fumarate (R12851, EC 4.3.2.2). Catalysed by adenylosuccinate lyase: ADSL.
  dZDP => dZTP. dZDP + ATP <=> dZTP + ADP (R12853, EC 2.7.4.6). Catalysed by nucleoside-diphosphate kinase: 104629446, NME3, NME7, 104630957, NME6.
  Deoxyguanosine <=> Guanine. Deoxyguanosine + Orthophosphate <=> Guanine + 2-Deoxy-D-ribose 1-phosphate (R01969, EC 2.4.2.1). Catalysed by purine-nucleoside phosphorylase: PNP.
  GTP => GDP. GTP + H2O <=> GDP + Orthophosphate (R00335, EC 3.6.1.5). Catalysed by apyrase: 104634551, 104634553, ENTPD3, ENTPD1.
  GTP => GMP. GTP + H2O <=> GMP + Diphosphate (R00426, EC 3.6.1.9). Catalysed by ectonucleotide pyrophosphatase/phosphodiesterase family member 1/3: ENPP3, ENPP1.
  GTP => 3',5'-Cyclic GMP. GTP <=> 3',5'-Cyclic GMP + Diphosphate (R00434, EC 4.6.1.1, 4.6.1.2). Catalysed by adenylate cyclase 3: ADCY3; adenylate cyclase 7: ADCY7; adenylate cyclase 8: ADCY8; adenylate cyclase 9: ADCY9; adenylate cyclase 10: ADCY10; guanylate cyclase soluble subunit alpha: GUCY1A1 (104630821), GUCY1A2 (104635625); guanylate cyclase soluble subunit beta: GUCY1B1 (104630054), 104631037; heat-stable enterotoxin receptor: GUCY2C (104637525); atrial natriuretic peptide receptor 2: 104630379, 104641189.
  3',5'-Cyclic GMP => GMP. 3',5'-Cyclic GMP + H2O <=> GMP (R01234, EC 3.1.4.17, 3.1.4.35). Catalysed by cGMP-inhibited 3',5'-cyclic phosphodiesterase B: PDE3B; dual 3',5'-cyclic-AMP and -GMP phosphodiesterase 11: PDE11A; calcium/calmodulin-dependent 3',5'-cyclic nucleotide phosphodiesterase: PDE1A; rod cGMP-specific 3',5'-cyclic phosphodiesterase subunit beta: PDE6B (104640931); cone cGMP-specific 3',5'-cyclic phosphodiesterase subunit alpha': PDE6C (104641889); retinal rod rhodopsin-sensitive cGMP 3',5'-cyclic phosphodiesterase subunit delta: PDE6D (104641494); retinal cone rhodopsin-sensitive cGMP 3',5'-cyclic phosphodiesterase subunit gamma: PDE6H (104637966); high affinity cGMP-specific 3',5'-cyclic phosphodiesterase 9: PDE9A (104636610); cGMP-specific 3',5'-cyclic phosphodiesterase: PDE5A (104636422); cAMP and cAMP-inhibited cGMP 3',5'-cyclic phosphodiesterase 10: PDE10A; cGMP-inhibited 3',5'-cyclic phosphodiesterase A: PDE3A.
  GTP => P1,P4-Bis(5'-guanosyl) tetraphosphate. P1,P4-Bis(5'-guanosyl) tetraphosphate + H2O <=> GTP + GMP (R01232, EC 3.6.1.17). Catalysed by bis(5'-nucleosidyl)-tetraphosphatase: NUDT2.
  P1,P3-Bis(5'-adenosyl) triphosphate => ADP. P1,P3-Bis(5'-adenosyl) triphosphate + H2O <=> ADP + AMP (R00187, EC 3.6.1.29). Catalysed by bis(5'-adenosyl)-triphosphatase: FHIT (104634519); ectonucleotide pyrophosphatase/phosphodiesterase family member 4: ENPP4 (104635522).
  ITP => IDP. ITP + H2O <=> IDP + Orthophosphate (R00719, EC 3.6.1.5). Catalysed by apyrase: 104634551, 104634553, ENTPD3, ENTPD1.
  IDP <=> ITP. ATP + IDP <=> ADP + ITP (R00722, EC 2.7.4.6). Catalysed by nucleoside-diphosphate kinase: 104629446, NME3, NME7, 104630957, NME6.
  ITP => IMP. ITP + H2O <=> IMP + Diphosphate (R00720, EC 3.6.1.66). Catalysed by XTP/dITP diphosphohydrolase: ITPA.
  IDP => IMP. IDP + H2O <=> IMP + Orthophosphate (R00961, EC 3.6.1.5, 3.6.1.6). Catalysed by apyrase: 104634551, 104634553, ENTPD3, ENTPD1; ectonucleoside triphosphate diphosphohydrolase 5/6: ENTPD5, ENTPD6; soluble calcium-activated nucleotidase 1: CANT1; ectonucleoside triphosphate diphosphohydrolase 4: ENTPD4.
  ADP-ribose => D-Ribose 5-phosphate. ADP-ribose + H2O <=> AMP + D-Ribose 5-phosphate (R01054, EC 3.6.1.13, 3.6.1.53). Catalysed by manganese-dependent ADP-ribose/CDP-alcohol diphosphatase: ADPRM (104636056); ADP-ribose diphosphatase / 8-oxo-dGDP phosphatase / ADP-D-ribose pyrophosphorylase: NUDT5 (104638044); ADP-ribose diphosphatase: NUDT9 (104630183).
  alpha-D-Ribose 1-phosphate <=> D-Ribose 5-phosphate (R01057, EC 5.4.2.2, 5.4.2.7). Catalysed by phosphoglucomutase: PGM1 (104630565); phosphoglucomutase / phosphopentomutase: PGM2 (104636096).
  P1,P4-Bis(5'-xanthosyl) tetraphosphate => XTP. P1,P4-Bis(5'-xanthosyl) tetraphosphate + H2O <=> XTP + Xanthosine 5'-phosphate (R02805, EC 3.6.1.17). Catalysed by bis(5'-nucleosidyl)-tetraphosphatase: NUDT2.
  XTP => Xanthosine 5'-phosphate. XTP + H2O <=> Xanthosine 5'-phosphate + Diphosphate (R02720, EC 3.6.1.66). Catalysed by XTP/dITP diphosphohydrolase: ITPA.
  dIDP <=> dITP. ATP + dIDP <=> ADP + dITP (R03530, EC 2.7.4.6). Catalysed by nucleoside-diphosphate kinase: 104629446, NME3, NME7, 104630957, NME6.
  dITP => 2'-Deoxyinosine 5'-phosphate. dITP + H2O <=> 2'-Deoxyinosine 5'-phosphate + Diphosphate (R03531, EC 3.6.1.66). Catalysed by XTP/dITP diphosphohydrolase: ITPA.
  Sulfate => Adenylyl sulfate. ATP + Sulfate <=> Diphosphate + Adenylyl sulfate (R00529, EC 2.7.7.4). Catalysed by 3'-phosphoadenosine 5'-phosphosulfate synthase: PAPSS1 (104635920), PAPSS2 (104643234).
  Adenylyl sulfate => 3'-Phosphoadenylyl sulfate. ATP + Adenylyl sulfate <=> ADP + 3'-Phosphoadenylyl sulfate (R00509, EC 2.7.1.25). Catalysed by 3'-phosphoadenosine 5'-phosphosulfate synthase: PAPSS1, PAPSS2.

Compounds on the reference map, across all species
ATP; ADP; CO2; Ammonia; AMP; GDP; Glycine; DNA; GTP; RNA; Glyoxylate; 3'-Phosphoadenylyl sulfate; Adenosine 3',5'-bisphosphate; Sulfate; L-Glutamine; ITP; Urea; IDP; D-Ribose 5-phosphate; 5-Phospho-alpha-D-ribose 1-diphosphate; IMP; dATP; GMP; Adenine; Carbamoyl phosphate; dADP; Oxalate; Adenosine; Adenylyl sulfate; Guanine; Hypoxanthine; dGTP; HCO3-; Inosine; ADP-ribose; Deoxyguanosine; dAMP; dGDP; dGMP; Urate; Xanthine; Guanosine; Allantoate; Deoxyadenosine; 3',5'-Cyclic AMP; (S)-Ureidoglycolate; alpha-D-Ribose 1-phosphate; Xanthosine 5'-phosphate; XTP; Oxalureate; 3',5'-Cyclic GMP; Guanosine 3',5'-bis(diphosphate); P1,P4-Bis(5'-adenosyl)tetraphosphate; P1,P4-Bis(5'-guanosyl) tetraphosphate; dIDP; dITP; 3'-AMP; Oxamate; Xanthosine; (S)-Ureidoglycine; (R)(-)-Allantoin; (S)-Allantoin; 2',3'-Cyclic AMP; N-Formiminoglycine; 5-Phosphoribosylamine; Aminoimidazole ribotide; Adenosine tetraphosphate; Inosine 5'-tetraphosphate; N6-(1,2-Dicarboxyethyl)-AMP; 5'-Phosphoribosylglycinamide; 5-Amino-4-imidazolecarboxyamide; 5'-Phosphoribosyl-N-formylglycinamide; P1,P4-Bis(5'-xanthosyl) tetraphosphate; Guanosine 3'-diphosphate 5'-triphosphate; 2-(Formamido)-N1-(5'-phosphoribosyl)acetamidine; 1-(5'-Phosphoribosyl)-5-amino-4-imidazolecarboxamide; 1-(5'-Phosphoribosyl)-5-formamido-4-imidazolecarboxamide; 1-(5-Phospho-D-ribosyl)-5-amino-4-imidazolecarboxylate; 1-(5'-Phosphoribosyl)-5-amino-4-(N-succinocarboxamide)-imidazole; 5-Aminoimidazole; Deoxyinosine; Urate-3-ribonucleoside; 5-Ureido-4-imidazole carboxylate; 5-Amino-4-imidazole carboxylate; Acetyl adenylate; Guanosine 3'-phosphate; 2',3'-Cyclic GMP; Imidazolone; 2'-Deoxyinosine 5'-phosphate; P1,P3-Bis(5'-adenosyl) triphosphate; 5'-Benzoylphosphoadenosine; 5'-Butyrylphosphoinosine; 5-Hydroxyisourate; 5-Hydroxy-2-oxo-4-ureido-2,5-dihydro-1H-imidazole-5-carboxylate; 5-Carboxyamino-1-(5-phospho-D-ribosyl)imidazole; N6-Succino-2-amino-2'-deoxyadenylate; dZMP; dZDP; dZTP; 8-Hydroxyadenine; 2,8-Dihydroxyadenine

Modules complete in this genome
  Adenine ribonucleotide biosynthesis, IMP => ADP,ATP (M00049)
  Deoxyribonucleotide biosynthesis, ADP/GDP/CDP/UDP => dATP/dGTP/dCTP/dUTP (M00053)
  PRPP biosynthesis, ribose-5P => PRPP (M00005)
  Guanine ribonucleotide degradation, GMP => Urate (M00959)
  Adenine ribonucleotide degradation, AMP => Urate (M00958)

Related pathways
  Pentose phosphate pathway; Arginine biosynthesis; Alanine, aspartate and glutamate metabolism; Glycine, serine and threonine metabolism; Histidine metabolism; Glyoxylate and dicarboxylate metabolism; Thiamine metabolism; Riboflavin metabolism; Folate biosynthesis
